One subsystem of ecModel_batch (Yeast-Species-GEMs, ec_Tetrapisispora_phaffii_GEM), a genome-scale metabolic model of Tetrapisispora phaffii: 34 reactions and 12 genes.

- L-serine -> ammonium + pyruvate in the cytoplasm. L-serine deaminase (EC 4.3.1.17, 4.3.1.19), encoded by CHA1.
- L-threonine -> 2-oxobutanoate + ammonium in the cytoplasm. L-threonine deaminase (EC 4.3.1.17, 4.3.1.19), encoded by CHA1.
- (2S)-2-isopropyl-3-oxosuccinate [mitochondrion] + H+ [mitochondrion] + 2.2474e-07 prot_I2H598 [cytoplasm] -> 4-methyl-2-oxopentanoate [mitochondrion] + CO2 [mitochondrion]. 2-oxo-4-methyl-3-carboxypentanoate decarboxylation (No1), encoded by BAT1.
- 4-methyl-2-oxopentanoate [mitochondrion] + L-glutamate [mitochondrion] + 2.584e-07 prot_I2H598 [cytoplasm] -> 2-oxoglutarate [mitochondrion] + L-leucine [mitochondrion]. leucine transaminase (reversible) (No1), encoded by BAT1.
- 2-oxoglutarate [mitochondrion] + L-isoleucine [mitochondrion] + 2.584e-07 prot_I2H598 [cytoplasm] -> (S)-3-methyl-2-oxopentanoate [mitochondrion] + L-glutamate [mitochondrion]. isoleucine transaminase (No1), encoded by BAT1.
- (S)-3-methyl-2-oxopentanoate [mitochondrion] + L-glutamate [mitochondrion] + 2.584e-07 prot_I2H598 [cytoplasm] -> 2-oxoglutarate [mitochondrion] + L-isoleucine [mitochondrion]. isoleucine transaminase (reversible) (No1), encoded by BAT1.
- 2-oxoglutarate [mitochondrion] + L-leucine [mitochondrion] + 3.0933e-07 prot_I2H598 [cytoplasm] -> 4-methyl-2-oxopentanoate [mitochondrion] + L-glutamate [mitochondrion]. leucine transaminase (No1), encoded by BAT1.
- 3-methyl-2-oxobutanoate [mitochondrion] + L-glutamate [mitochondrion] + 2.584e-07 prot_I2H598 [cytoplasm] -> 2-oxoglutarate [mitochondrion] + L-valine [mitochondrion]. valine transaminase, mitochondiral (reversible) (No1), encoded by BAT1.
- 2-oxoglutarate [mitochondrion] + L-valine [mitochondrion] + 2.2474e-07 prot_I2H598 [cytoplasm] -> 3-methyl-2-oxobutanoate [mitochondrion] + L-glutamate [mitochondrion]. valine transaminase, mitochondiral (No1), encoded by BAT1.
- 3-methyl-2-oxobutanoate + acetyl-CoA + H2O -> 2-isopropylmalate + CoA + H+ in the mitochondrion. 2-isopropylmalate synthase (EC 2.3.3.13), encoded by LEU4.
- H+ + 2 pyruvate -> pmet_r_0097 in the mitochondrion. acetolactate synthase (arm), encoded by (ILV6 and ILV2) or ILV2.
- 3.4507e-05 prot_I2H3M6 [cytoplasm] + 3.4507e-05 prot_I2H8U8 [cytoplasm] + pmet_r_0097 [mitochondrion] -> 2-acetyllactic acid [mitochondrion] + CO2 [mitochondrion]. acetolactate synthase (No1), encoded by ILV6 and ILV2.
- 2-acetyllactic acid [mitochondrion] + H+ [mitochondrion] + NADPH [mitochondrion] + 0.00039683 prot_I2GWX5 [cytoplasm] -> (R)-2,3-dihydroxy-3-methylbutanoate [mitochondrion] + NADP(+) [mitochondrion]. acetohydroxy acid isomeroreductase (No1), encoded by ILV5.
- (R)-2,3-dihydroxy-3-methylbutanoate -> 3-methyl-2-oxobutanoate + H2O in the mitochondrion. dihydroxy-acid dehydratase (2,3-dihydroxy-3-methylbutanoate) (EC 4.2.1.9), encoded by ILV3.
- 3.4507e-05 prot_I2H8U8 [cytoplasm] + pmet_r_0097 [mitochondrion] -> 2-acetyllactic acid [mitochondrion] + CO2 [mitochondrion]. acetolactate synthase (No2), encoded by ILV2.
- L-threonine [mitochondrion] + 9.6787e-07 prot_I2H1Q1 [cytoplasm] -> 2-oxobutanoate [mitochondrion] + ammonium [mitochondrion]. L-threonine deaminase (No1), encoded by ILV1.
- 2-oxobutanoate + H+ + pyruvate -> pmet_r_0016 in the mitochondrion. 2-aceto-2-hydroxybutanoate synthase (arm), encoded by (ILV6 and ILV2) or ILV2.
- pmet_r_0016 [mitochondrion] + 1.7253e-05 prot_I2H3M6 [cytoplasm] + 1.7253e-05 prot_I2H8U8 [cytoplasm] -> (S)-2-acetyl-2-hydroxybutanoate [mitochondrion] + CO2 [mitochondrion]. 2-aceto-2-hydroxybutanoate synthase (No1), encoded by ILV6 and ILV2.
- (S)-2-acetyl-2-hydroxybutanoate [mitochondrion] + H+ [mitochondrion] + NADPH [mitochondrion] + 0.00039683 prot_I2GWX5 [cytoplasm] -> (2R,3R)-2,3-dihydroxy-3-methylpentanoate [mitochondrion] + NADP(+) [mitochondrion]. ketol-acid reductoisomerase (2-aceto-2-hydroxybutanoate) (No1), encoded by ILV5.
- (2R,3R)-2,3-dihydroxy-3-methylpentanoate -> (S)-3-methyl-2-oxopentanoate + H2O in the mitochondrion. dihydroxy-acid dehydratase (2,3-dihydroxy-3-methylpentanoate) (EC 4.2.1.9), encoded by ILV3.
- pmet_r_0016 [mitochondrion] + 1.7253e-05 prot_I2H8U8 [cytoplasm] -> (S)-2-acetyl-2-hydroxybutanoate [mitochondrion] + CO2 [mitochondrion]. 2-aceto-2-hydroxybutanoate synthase (No2), encoded by ILV2.
- 3-methyl-2-oxobutanoate + acetyl-CoA + H2O -> 2-isopropylmalate + CoA + H+ in the cytoplasm. 2-isopropylmalate synthase (EC 2.3.3.13), encoded by LEU4 or LEU9.
- 2-isopropylmalate + 2.9965e-05 prot_I2GX39 -> 2-isopropylmaleic acid + H2O in the cytoplasm. 2-isopropylmalate hydratase (reversible) (No1), encoded by LEU1.
- 2-isopropylmaleic acid + H2O + 2.9965e-05 prot_I2GX39 -> 2-isopropylmalate in the cytoplasm. 2-isopropylmalate hydratase (No1), encoded by LEU1.
- 2-isopropylmaleic acid + H2O + 2.9965e-05 prot_I2GX39 -> (2R,3S)-3-isopropylmalate in the cytoplasm. 3-isopropylmalate dehydratase (reversible) (No1), encoded by LEU1.
- (2R,3S)-3-isopropylmalate + NAD -> (2S)-2-isopropyl-3-oxosuccinate + H+ + NADH in the cytoplasm. 3-isopropylmalate dehydrogenase (EC 1.1.1.85), encoded by LEU2.
- (2S)-2-isopropyl-3-oxosuccinate + H+ -> 4-methyl-2-oxopentanoate + CO2 in the cytoplasm. 2-oxo-4-methyl-3-carboxypentanoate decarboxylation (EC 2.6.1.42), encoded by BAT2.
- 4-methyl-2-oxopentanoate + L-glutamate -> 2-oxoglutarate + L-leucine in the cytoplasm. leucine transaminase (reversible) (EC 2.6.1.42), encoded by BAT2.
- 2-oxoglutarate + L-isoleucine -> (S)-3-methyl-2-oxopentanoate + L-glutamate in the cytoplasm. isoleucine transaminase (EC 2.6.1.42), encoded by BAT2.
- (S)-3-methyl-2-oxopentanoate + L-glutamate -> 2-oxoglutarate + L-isoleucine in the cytoplasm. isoleucine transaminase (reversible) (EC 2.6.1.42), encoded by BAT2.
- 2-oxoglutarate + L-leucine -> 4-methyl-2-oxopentanoate + L-glutamate in the cytoplasm. leucine transaminase (EC 2.6.1.42), encoded by BAT2.
- 3-methyl-2-oxobutanoate + L-glutamate -> 2-oxoglutarate + L-valine in the cytoplasm. valine transaminase (reversible) (EC 2.6.1.42), encoded by BAT2.
- 2-oxoglutarate + L-valine -> 3-methyl-2-oxobutanoate + L-glutamate in the cytoplasm. valine transaminase (EC 2.6.1.42), encoded by BAT2.
- (2R,3S)-3-isopropylmalate + 2.9965e-05 prot_I2GX39 -> 2-isopropylmaleic acid + H2O in the cytoplasm. 3-isopropylmalate dehydratase (No1), encoded by LEU1.

Subsystem: Valine, leucine and isoleucine biosynthesis